Glycine, serine and threonine metabolism - Sphingobium yanoikuyae
KEGG pathway sya00260
Organism: Sphingobium yanoikuyae (Prokaryotes > Bacteria > Alphaproteobacteria > Sphingobium)
Derived from the reference map by orthology, which does not show that the pathway is active here.
Class: Metabolism > Amino acid metabolism

Threonine biosynthesis, aspartate => homoserine => threonine (module M00018, complete in this genome):
1) L-Aspartate => 4-Phospho-L-aspartate. ATP + L-Aspartate <=> ADP + 4-Phospho-L-aspartate (R00480, EC 2.7.2.4). Catalysed by aspartate kinase: A6768_15425, A6768_16845.
2) 4-Phospho-L-aspartate => L-Aspartate 4-semialdehyde. L-Aspartate 4-semialdehyde + Orthophosphate + NADP+ <=> 4-Phospho-L-aspartate + NADPH + H+ (R02291, EC 1.2.1.11). Catalysed by aspartate-semialdehyde dehydrogenase: A6768_08725.
3) L-Aspartate 4-semialdehyde <=> L-Homoserine. L-Homoserine + NAD+ <=> L-Aspartate 4-semialdehyde + NADH + H+ (R01773, EC 1.1.1.3). Catalysed by homoserine dehydrogenase: A6768_24405. Alternatively: L-Homoserine + NADP+ <=> L-Aspartate 4-semialdehyde + NADPH + H+ (R01775, EC 1.1.1.3). Catalysed by homoserine dehydrogenase: A6768_24405.
4) L-Homoserine => O-Phospho-L-homoserine. ATP + L-Homoserine <=> ADP + O-Phospho-L-homoserine (R01771, EC 2.7.1.39). Catalysed by homoserine kinase type II: thrB (A6768_15150).
5) O-Phospho-L-homoserine => L-Threonine. O-Phospho-L-homoserine + H2O <=> L-Threonine + Orthophosphate (R01466, EC 4.2.3.1). Catalysed by threonine synthase: thrC (A6768_01665), A6768_18255.

Ectoine biosynthesis, aspartate => ectoine (module M00033, complete in this genome):
1) L-Aspartate => 4-Phospho-L-aspartate. Reaction R00480 (A6768_15425, A6768_16845), as in step 1 of module M00018.
2) 4-Phospho-L-aspartate => L-Aspartate 4-semialdehyde. Reaction R02291 (A6768_08725), as in step 2 of module M00018.
3) L-Aspartate 4-semialdehyde => L-2,4-Diaminobutanoate. L-Glutamate + L-Aspartate 4-semialdehyde <=> 2-Oxoglutarate + L-2,4-Diaminobutanoate (R06977, EC 2.6.1.76). Catalysed by diaminobutyrate-2-oxoglutarate transaminase: ectB (A6768_16860).
4) L-2,4-Diaminobutanoate => N(gamma)-Acetyldiaminobutyrate. L-2,4-Diaminobutanoate + Acetyl-CoA <=> N(gamma)-Acetyldiaminobutyrate + CoA (R06978, EC 2.3.1.178). Catalysed by L-2,4-diaminobutyric acid acetyltransferase: ectA (A6768_16865).
5) N(gamma)-Acetyldiaminobutyrate => Ectoine. N(gamma)-Acetyldiaminobutyrate <=> H2O + Ectoine (R06979, EC 4.2.1.108). Catalysed by L-ectoine synthase: A6768_16855.

Serine biosynthesis, glycerate-3P => serine (module M00020, complete in this genome):
1) 3-Phospho-D-glycerate <=> 3-Phosphonooxypyruvate. 3-Phospho-D-glycerate + NAD+ <=> 3-Phosphonooxypyruvate + NADH + H+ (R01513, EC 1.1.1.95). Catalysed by D-3-phosphoglycerate dehydrogenase / 2-oxoglutarate reductase: A6768_23535.
2) 3-Phosphonooxypyruvate <=> O-Phospho-L-serine. O-Phospho-L-serine + 2-Oxoglutarate <=> 3-Phosphonooxypyruvate + L-Glutamate (R04173, EC 2.6.1.52). Catalysed by phosphoserine aminotransferase: A6768_23530.
3) O-Phospho-L-serine => L-Serine. O-Phospho-L-serine + H2O <=> L-Serine + Orthophosphate (R00582, EC 3.1.3.3). Catalysed by phosphoserine phosphatase: serB (A6768_04060).

Glycine cleavage system (module M00621, complete in this genome):
1) Glycine + Lipoylprotein <=> [Protein]-S8-aminomethyldihydrolipoyllysine + CO2 (R03425, EC 1.4.4.2). Catalysed by glycine cleavage system P protein (glycine dehydrogenase) subunit 1: A6768_14960; glycine cleavage system P protein (glycine dehydrogenase) subunit 2: A6768_14955.
2) [Protein]-S8-aminomethyldihydrolipoyllysine + Tetrahydrofolate <=> Dihydrolipoylprotein + 5,10-Methylenetetrahydrofolate + Ammonia (R04125, EC 2.1.2.10). Catalysed by glycine cleavage system T protein (aminomethyltransferase): A6768_14970.
3) Dihydrolipoylprotein => Lipoylprotein. Dihydrolipoylprotein + NAD+ <=> Lipoylprotein + NADH + H+ (R03815, EC 1.8.1.4). Catalysed by dihydrolipoyl dehydrogenase: lpdA (A6768_02470), lpdA (A6768_10815), A6768_13450.
4) From the substrate of step 2: Glycine + Tetrahydrofolate => Ammonia + 5,10-Methylenetetrahydrofolate. Glycine + Tetrahydrofolate + NAD+ <=> 5,10-Methylenetetrahydrofolate + Ammonia + CO2 + NADH + H+ (R01221, EC 1.4.1.27). Catalysed by glycine cleavage system P protein (glycine dehydrogenase) subunit 1: A6768_14960; glycine cleavage system P protein (glycine dehydrogenase) subunit 2: A6768_14955; dihydrolipoyl dehydrogenase: lpdA, A6768_13450; glycine cleavage system T protein (aminomethyltransferase): A6768_14970; glycine cleavage system H protein: gcvH (A6768_14965).

Further reactions:
Glycine <=> L-Serine. 5,10-Methylenetetrahydrofolate + Glycine + H2O <=> Tetrahydrofolate + L-Serine (R00945, EC 2.1.2.1). Catalysed by glycine hydroxymethyltransferase: glyA (A6768_04300).
L-Serine => Pyruvate. L-Serine <=> Pyruvate + Ammonia (R00220, EC 4.3.1.17, 4.3.1.19). Catalysed by L-serine dehydratase: A6768_03380; threonine dehydratase: A6768_00425, A6768_05325, A6768_09640.
Ectoine => 5-Hydroxyectoine. Ectoine + 2-Oxoglutarate + Oxygen <=> 5-Hydroxyectoine + Succinate + CO2 (R08050, EC 1.14.11.55). Catalysed by ectoine hydroxylase: thpD (A6768_16850).
L-Threonine <=> Glycine. L-Threonine <=> Glycine + Acetaldehyde (R00751, EC 4.1.2.48). Catalysed by threonine aldolase: A6768_14835, A6768_21985.
Glycine => 5-Aminolevulinate. Succinyl-CoA + Glycine <=> 5-Aminolevulinate + CoA + CO2 (R00830, EC 2.3.1.37). Catalysed by 5-aminolevulinate synthase: hemA (A6768_09035).
Glycine <=> L-Allothreonine. L-Allothreonine <=> Glycine + Acetaldehyde (R06171, EC 4.1.2.48). Catalysed by threonine aldolase: A6768_14835, A6768_21985.
L-Threonine => 2-Oxobutanoate. L-Threonine <=> 2-Oxobutanoate + Ammonia (R00996, EC 4.3.1.19). Catalysed by threonine dehydratase: A6768_00425, A6768_05325, A6768_09640.
L-Serine => Phosphatidylserine. CDP-diacylglycerol + L-Serine <=> CMP + Phosphatidylserine (R01800, EC 2.7.8.8). Catalysed by CDP-diacylglycerol---serine O-phosphatidyltransferase: A6768_02525.
L-Serine => L-Tryptophan. L-Serine + Indoleglycerol phosphate <=> L-Tryptophan + D-Glyceraldehyde 3-phosphate + H2O (R02722, EC 4.2.1.20). Catalysed by tryptophan synthase alpha chain: A6768_13530; tryptophan synthase beta chain: trpB (A6768_13525).
D-Glycerate => 3-Phospho-D-glycerate. ATP + D-Glycerate <=> ADP + 3-Phospho-D-glycerate (R01514, EC 2.7.1.31). Catalysed by D-glycerate 3-kinase: A6768_02295.
2-Phospho-D-glycerate <=> 3-Phospho-D-glycerate (R01518, EC 5.4.2.11). Catalysed by 2,3-bisphosphoglycerate-dependent phosphoglycerate mutase: A6768_06010; 2,3-bisphosphoglycerate-dependent phosphoglycerate mutase: A6768_16400.

Modules complete in this genome:
Serine biosynthesis, glycerate-3P => serine (M00020)
Ectoine biosynthesis, aspartate => ectoine (M00033)
Threonine biosynthesis, aspartate => homoserine => threonine (M00018)
Glycine cleavage system (M00621)
